Ligand: CDH6
Organism: Canis lupus familiaris

Receptors in cell-cell communication lists:
- CDH10: listed by ConnectomeDB2025; inferred from the human pair; PMID 29742438
- CDH6: listed by ConnectomeDB2025; inferred from the human pair; PMID 29742438
- CDH9: listed by ConnectomeDB2025; inferred from the human pair; PMID 29742438